Alanine, aspartate and glutamate metabolism - Candidatus Chlorohelix allophototropha
KEGG pathway call00250
Organism: Candidatus Chlorohelix allophototropha (Prokaryotes > Bacteria > Chloroflexota > Chlorohelix)
Genes are placed on KEGG's reference pathway by orthology. The organism may not use every step.
Class: Metabolism > Amino acid metabolism

Reactions:
* Succinate semialdehyde => Succinate. Succinate semialdehyde + NAD+ + H2O <=> Succinate + NADH + H+ (R00713, EC 1.2.1.16). Catalysed by succinate-semialdehyde dehydrogenase / glutarate-semialdehyde dehydrogenase: OZ401_004681.
* Succinate semialdehyde => Succinate. Succinate semialdehyde + NADP+ + H2O <=> Succinate + NADPH + H+ (R00714, EC 1.2.1.16, 1.2.1.79). Catalysed by succinate-semialdehyde dehydrogenase / glutarate-semialdehyde dehydrogenase: OZ401_004681.
* L-Glutamate <=> Ammonia + 2-Oxoglutarate. L-Glutamate + NAD+ + H2O <=> 2-Oxoglutarate + Ammonia + NADH + H+ (R00243, EC 1.4.1.3). Catalysed by glutamate dehydrogenase (NAD(P)+): OZ401_001481, OZ401_003433.
* L-Glutamate <=> Ammonia + 2-Oxoglutarate. L-Glutamate + NADP+ + H2O <=> 2-Oxoglutarate + Ammonia + NADPH + H+ (R00248, EC 1.4.1.13, 1.4.1.3). Catalysed by glutamate dehydrogenase (NAD(P)+): OZ401_001481, OZ401_003433; glutamate synthase (NADPH) large chain: OZ401_000530.
* L-Glutamine + 2-Oxoglutarate => L-Glutamate. 2 L-Glutamate + NADP+ <=> L-Glutamine + 2-Oxoglutarate + NADPH + H+ (R00114, EC 1.4.1.13). Catalysed by glutamate synthase (NADPH) large chain: OZ401_000530.
* L-Glutamate => L-Glutamine. ATP + L-Glutamate + Ammonia <=> ADP + Orthophosphate + L-Glutamine (R00253, EC 6.3.1.2). Catalysed by glutamine synthetase: glnA (OZ401_000043), OZ401_002905.
* L-Glutamine => Ammonia + L-Glutamate. L-Glutamine + H2O <=> L-Glutamate + Ammonia (R00256, EC 3.5.1.2, 6.3.5.5). Catalysed by glutaminase: glsA (OZ401_001134); carbamoyl-phosphate synthase large subunit: carB (OZ401_002959); carbamoyl-phosphate synthase small subunit: carA (OZ401_002773); phosphoribosylformylglycinamidine synthase subunit PurQ / glutaminase: purQ (OZ401_001508).
* L-Glutamine => Carbamoyl phosphate. 2 ATP + L-Glutamine + HCO3- + H2O <=> 2 ADP + Orthophosphate + L-Glutamate + Carbamoyl phosphate (R00575, EC 6.3.5.5). Catalysed by carbamoyl-phosphate synthase large subunit: carB; carbamoyl-phosphate synthase small subunit: carA.
* L-Glutamine => D-Glucosamine 6-phosphate. L-Glutamine + D-Fructose 6-phosphate <=> L-Glutamate + D-Glucosamine 6-phosphate (R00768, EC 2.6.1.16). Catalysed by glutamine---fructose-6-phosphate transaminase (isomerizing): OZ401_001194, glmS (OZ401_001856), glmS (OZ401_003503).
* L-Glutamine => 5-Phosphoribosylamine. 5-Phosphoribosylamine + Diphosphate + L-Glutamate <=> L-Glutamine + 5-Phospho-alpha-D-ribose 1-diphosphate + H2O (R01072, EC 2.4.2.14). Catalysed by amidophosphoribosyltransferase: purF (OZ401_001671).
* (S)-1-Pyrroline-5-carboxylate <=> L-Glutamate. (S)-1-Pyrroline-5-carboxylate + NAD+ + 2 H2O <=> L-Glutamate + NADH + H+ (R00707, EC 1.2.1.88). Catalysed by 1-pyrroline-5-carboxylate dehydrogenase: OZ401_001547, pruA (OZ401_001710).
* (S)-1-Pyrroline-5-carboxylate <=> L-Glutamate. (S)-1-Pyrroline-5-carboxylate + NADP+ + 2 H2O <=> L-Glutamate + NADPH + H+ (R00708, EC 1.2.1.88). Catalysed by 1-pyrroline-5-carboxylate dehydrogenase: OZ401_001547, pruA.
* L-Aspartate <=> L-Asparagine. ATP + L-Aspartate + L-Glutamine + H2O <=> AMP + Diphosphate + L-Asparagine + L-Glutamate (R00578, EC 6.3.5.4). Catalysed by asparagine synthase (glutamine-hydrolysing): asnB (OZ401_000813), asnB (OZ401_002051).
* L-Aspartate => N6-(1,2-Dicarboxyethyl)-AMP. GTP + IMP + L-Aspartate <=> GDP + Orthophosphate + N6-(1,2-Dicarboxyethyl)-AMP (R01135, EC 6.3.4.4). Catalysed by adenylosuccinate synthase: OZ401_001467, OZ401_003706.
* N6-(1,2-Dicarboxyethyl)-AMP => Fumarate. N6-(1,2-Dicarboxyethyl)-AMP <=> Fumarate + AMP (R01083, EC 4.3.2.2). Catalysed by adenylosuccinate lyase: purB (OZ401_004698).
* L-Aspartate => N-Carbamoyl-L-aspartate. Carbamoyl phosphate + L-Aspartate <=> Orthophosphate + N-Carbamoyl-L-aspartate (R01397, EC 2.1.3.2). Catalysed by aspartate carbamoyltransferase catalytic subunit: pyrB (OZ401_003900).
* L-Aspartate => N-(L-Arginino)succinate. ATP + L-Citrulline + L-Aspartate <=> AMP + Diphosphate + N-(L-Arginino)succinate (R01954, EC 6.3.4.5). Catalysed by argininosuccinate synthase: OZ401_001097.
* N-(L-Arginino)succinate => Fumarate. N-(L-Arginino)succinate <=> Fumarate + L-Arginine (R01086, EC 4.3.2.1). Catalysed by argininosuccinate lyase: argH (OZ401_001099).

Other genes on the map:
* OZ401_002048: asparagine synthetase
